Inositol phosphate metabolism - Aureimonas sp. SA4125
KEGG pathway auz00562
Organism: Aureimonas sp. SA4125 (Prokaryotes > Bacteria > Alphaproteobacteria > Aureimonas)
Genes are placed on KEGG's reference pathway by orthology. The organism may not use every step.
Class: Metabolism > Carbohydrate metabolism

Reactions
  1D-myo-Inositol 3-phosphate => myo-Inositol. 1D-myo-Inositol 3-phosphate + H2O <=> myo-Inositol + Orthophosphate (R01187, EC 3.1.3.25). Catalysed by myo-inositol-1(or 4)-monophosphatase: Sa4125_03680, Sa4125_10660, Sa4125_18740.
  Inositol 1-phosphate => myo-Inositol. Inositol 1-phosphate + H2O <=> myo-Inositol + Orthophosphate (R01185, EC 3.1.3.25). Catalysed by myo-inositol-1(or 4)-monophosphatase: Sa4125_03680, Sa4125_10660, Sa4125_18740.
  myo-Inositol <=> 2,4,6/3,5-Pentahydroxycyclohexanone. myo-Inositol + NAD+ <=> 2,4,6/3,5-Pentahydroxycyclohexanone + NADH + H+ (R01183, EC 1.1.1.18). Catalysed by myo-inositol 2-dehydrogenase / D-chiro-inositol 1-dehydrogenase: idhA2 (Sa4125_10090), Sa4125_46560.
  2,4,6/3,5-Pentahydroxycyclohexanone <=> 3D-3,5/4-Trihydroxycyclohexane-1,2-dione. 2,4,6/3,5-Pentahydroxycyclohexanone <=> 3D-3,5/4-Trihydroxycyclohexane-1,2-dione + H2O (R02782, EC 4.2.1.44). Catalysed by inosose dehydratase: iolE (Sa4125_10060).
  3D-3,5/4-Trihydroxycyclohexane-1,2-dione => 5-Deoxy-D-glucuronate. 3D-3,5/4-Trihydroxycyclohexane-1,2-dione + H2O <=> 5-Deoxy-D-glucuronate (R08603, EC 3.7.1.22). Catalysed by 3D-(3,5/4)-trihydroxycyclohexane-1,2-dione acylhydrolase (decyclizing): iolD (Sa4125_10070).
  5-Deoxy-D-glucuronate <=> 2-Deoxy-5-keto-D-gluconic acid (R08503, EC 5.3.1.30). Catalysed by 5-deoxy-glucuronate isomerase: Sa4125_10050.
  2-Deoxy-5-keto-D-gluconic acid => 2-Deoxy-5-keto-D-gluconic acid 6-phosphate. 2-Deoxy-5-keto-D-gluconic acid + ATP <=> 2-Deoxy-5-keto-D-gluconic acid 6-phosphate + ADP (R05661, EC 2.7.1.92). Catalysed by 5-dehydro-2-deoxygluconokinase: Sa4125_10080.
  3-Oxopropanoate => Acetyl-CoA. 3-Oxopropanoate + CoA + NAD+ <=> Acetyl-CoA + CO2 + NADH + H+ (R00705, EC 1.2.1.18, 1.2.1.27). Catalysed by malonate-semialdehyde dehydrogenase (acetylating) / methylmalonate-semialdehyde dehydrogenase: Sa4125_01450.
  3-Oxopropanoate => Acetyl-CoA. 3-Oxopropanoate + CoA + NADP+ <=> Acetyl-CoA + CO2 + NADPH + H+ (R00706, EC 1.2.1.18). Catalysed by malonate-semialdehyde dehydrogenase (acetylating) / methylmalonate-semialdehyde dehydrogenase: Sa4125_01450.
  Glycerone phosphate => D-Glyceraldehyde 3-phosphate. D-Glyceraldehyde 3-phosphate <=> Glycerone phosphate (R01015, EC 5.3.1.1). Catalysed by triosephosphate isomerase (TIM): tpiA (Sa4125_22260).
  myo-Inositol 4-phosphate => myo-Inositol. myo-Inositol 4-phosphate + H2O <=> myo-Inositol + Orthophosphate (R01186, EC 3.1.3.25). Catalysed by myo-inositol-1(or 4)-monophosphatase: Sa4125_03680, Sa4125_10660, Sa4125_18740.
  1D-chiro-Inositol <=> 1-Keto-D-chiro-inositol. 1D-chiro-Inositol + NAD+ <=> 1-Keto-D-chiro-inositol + NADH + H+ (R09951, EC 1.1.1.369). Catalysed by myo-inositol 2-dehydrogenase / D-chiro-inositol 1-dehydrogenase: idhA2, Sa4125_46560.
